One carbon pool by folate - Microbacterium plantarum
KEGG pathway mpln00670
Organism: Microbacterium plantarum (Prokaryotes > Bacteria > Actinomycetota > Microbacterium)
The steps and any description are KEGG's general ones. This genome's genes are matched to them by orthology.
Only part of this genome's gene assignments is listed here.
Class: Metabolism > Metabolism of cofactors and vitamins

Methionine degradation (module M00035, partly present)
1. L-Methionine => S-Adenosyl-L-methionine. Orthophosphate + Diphosphate + S-Adenosyl-L-methionine <=> ATP + L-Methionine + H2O (R00177, EC 2.5.1.6). Catalysed by S-adenosylmethionine synthetase: metK (VC184_08085).
2. S-Adenosyl-L-methionine => S-Adenosyl-L-homocysteine. Reaction R04858.
3. S-Adenosyl-L-homocysteine => L-Homocysteine. Reaction R00192.
4. L-Serine + L-Homocysteine => L-Cystathionine. L-Serine + L-Homocysteine <=> L-Cystathionine + H2O (R01290, EC 4.2.1.22). Catalysed by cystathionine beta-synthase: VC184_03085.

Further reactions
- Tetrahydrofolate <=> 5,10-Methylenetetrahydrofolate. 5,10-Methylenetetrahydrofolate + Glycine + H2O <=> Tetrahydrofolate + L-Serine (R00945, EC 2.1.2.1). Catalysed by glycine hydroxymethyltransferase: glyA (VC184_12535).
- Tetrahydrofolate <=> 5,10-Methylenetetrahydrofolate. [Protein]-S8-aminomethyldihydrolipoyllysine + Tetrahydrofolate <=> Dihydrolipoylprotein + 5,10-Methylenetetrahydrofolate + Ammonia (R04125, EC 2.1.2.10). Catalysed by glycine cleavage system T protein (aminomethyltransferase): gcvT (VC184_08420).
- 5,10-Methylenetetrahydrofolate <=> Tetrahydrofolate. 5,10-Methylenetetrahydrofolate + dUMP + NADPH + H+ <=> Tetrahydrofolate + dTMP + NADP+ (R06613, EC 2.1.1.148). Catalysed by thymidylate synthase (FAD): thyX (VC184_04745).
- 5,10-Methenyltetrahydrofolate => Folinic acid. Folinic acid <=> 5,10-Methenyltetrahydrofolate + H2O (R02300, EC 2.1.2.10). Catalysed by glycine cleavage system T protein (aminomethyltransferase): gcvT.
- 5,10-Methenyltetrahydrofolate => Tetrahydrofolate. 5'-Phosphoribosylglycinamide + 5,10-Methenyltetrahydrofolate + H2O <=> 5'-Phosphoribosyl-N-formylglycinamide + Tetrahydrofolate (R04326, EC 2.1.2.2). Catalysed by phosphoribosylglycinamide formyltransferase 1: purN (VC184_12740).
- 10-Formyltetrahydrofolate => Tetrahydrofolate. 10-Formyltetrahydrofolate + H2O <=> Formate + Tetrahydrofolate (R00944, EC 3.5.1.10). Catalysed by formyltetrahydrofolate deformylase: purU (VC184_01980).
- 10-Formyltetrahydrofolate <=> Tetrahydrofolate. 10-Formyltetrahydrofolate + 5'-Phosphoribosylglycinamide <=> Tetrahydrofolate + 5'-Phosphoribosyl-N-formylglycinamide (R04325, EC 2.1.2.2). Catalysed by phosphoribosylglycinamide formyltransferase 1: purN.
- 10-Formyltetrahydrofolate <=> Tetrahydrofolate. 10-Formyltetrahydrofolate + 1-(5'-Phosphoribosyl)-5-amino-4-imidazolecarboxamide <=> Tetrahydrofolate + 1-(5'-Phosphoribosyl)-5-formamido-4-imidazolecarboxamide (R04560, EC 2.1.2.3). Catalysed by phosphoribosylaminoimidazolecarboxamide formyltransferase / IMP cyclohydrolase: purH (VC184_12735).

Other genes on the map
- gcvP (VC184_08410): glycine cleavage system P protein (glycine dehydrogenase) [K00281; EC 1.4.4.2]
- lpdA (VC184_05275): dihydrolipoyl dehydrogenase [K00382; EC 1.8.1.4]
- lpdA (VC184_06035): dihydrolipoyl dehydrogenase [K00382; EC 1.8.1.4]
- gcvH (VC184_08415): glycine cleavage system H protein [K02437]

Modules complete in this genome
- Glycine cleavage system (M00621)
